MapMan bin: Protein modification > tyrosine sulfation > tyrosyl protein sulfotransferase
Species: Magnolia biondii
Database: MapMan bin assignment (PLAZA 5.0)
Identifier: 18.6.1
Parent bin: Protein modification > tyrosine sulfation

Genes assigned to this bin (3):
- MBI15_g38533_MAGBIO
- MBI10_g19822_MAGBIO
- MBI07_g26020_MAGBIO
